Chromatin organisation > nucleosome remodeling > SWI/SNF chromatin remodeling complexes > BAF-type modules > component GLTSCR
Oropetium thomaeum, MapMan bin assignment (PLAZA 5.0)

Identifier: 12.4.1.2.4
Parent bin: Chromatin organisation > nucleosome remodeling > SWI/SNF chromatin remodeling complexes > BAF-type modules

Genes assigned to this bin (2):
- Ot_Chr10_g26673
- Ot_Chr6_g08777
